A KEGG organism pathway
Organism: Enterobacter pseudoroggenkampii (Prokaryotes > Bacteria > Enterobacteria > Enterobacter)
The steps and any description are KEGG's general ones. This genome's genes are matched to them by orthology.

[Reaction sequence 1 (genes listed for only part of it)]
1) D-Glucose 1-phosphate => dTDP-glucose. dTTP + D-Glucose 1-phosphate <=> Diphosphate + dTDP-glucose (R02328, EC 2.7.7.24). Catalysed by glucose-1-phosphate thymidylyltransferase: rfbA (QVH39_15220).
2) dTDP-glucose => dTDP-4-oxo-6-deoxy-D-glucose. dTDP-glucose <=> dTDP-4-oxo-6-deoxy-D-glucose + H2O (R06513, EC 4.2.1.46). Catalysed by dTDP-glucose 4,6-dehydratase: rfbB (QVH39_15225).
3) dTDP-4-oxo-6-deoxy-D-glucose => dTDP-4-dehydro-beta-L-rhamnose. Reaction R06514. No gene is listed for this step.
4) dTDP-4-dehydro-beta-L-rhamnose => dTDP-L-rhamnose. Reaction R02777. No gene is listed for this step.

[Further reactions]
- D-Glucose 1-phosphate <=> D-Glucose 6-phosphate (R08639, EC 5.4.2.2). Catalysed by phosphoglucomutase: pgm (QVH39_06240).
- 1D-myo-Inositol 3-phosphate => myo-Inositol. 1D-myo-Inositol 3-phosphate + H2O <=> myo-Inositol + Orthophosphate (R01187, EC 3.1.3.25). Catalysed by myo-inositol-1(or 4)-monophosphatase: suhB (QVH39_17370).
- myo-Inositol => 2,4,6/3,5-Pentahydroxycyclohexanone. myo-Inositol + NAD+ <=> 2,4,6/3,5-Pentahydroxycyclohexanone + NADH + H+ (R01183, EC 1.1.1.18). Catalysed by myo-inositol 2-dehydrogenase / D-chiro-inositol 1-dehydrogenase: iolG (QVH39_17145).
- D-Glucose => D-Glucose 6-phosphate. ATP + D-Glucose <=> ADP + D-Glucose 6-phosphate (R00299, EC 2.7.1.2). Catalysed by glucokinase: glk (QVH39_16570).

The pathway described above: Streptomycin biosynthesis - Enterobacter pseudoroggenkampii
KEGG pathway epu00521
Class: Metabolism > Biosynthesis of other secondary metabolites
